# RNA biosynthesis > DNA-dependent RNA polymerase complexes > RNA polymerase II complex > subunit NRPB9

Organism: Solanum lycopersicum
Source: MapMan bin assignment (MapMan store resource 539)

Genes assigned to this bin (1):
- LOC101264221 (DNA-directed RNA polymerases II, IV and V subunit 9A)

Identifier: 15.1.2.7
Parent bin: RNA biosynthesis > DNA-dependent RNA polymerase complexes > RNA polymerase II complex
